One subsystem of EMBL GEMs Alicyclobacillus mali NBRC 102425, a genome-scale metabolic model of Alicyclobacillus mali NBRC 102425: 5 reactions and 6 genes.
The model file names no subsystems; reactions are grouped by the subsystem or pathway that their identifiers have in BiGG, VMH, KEGG or MetaCyc, so a group may be only a fragment of its pathway.

reaction | equation | compartment | EC | gene rule | PMID
Alanine racemase | L-Alanine <-> D-Alanine | cytosol | 5.1.1.1 | WP_067850585.1 | -
L-alanine transaminase | 2-Oxoglutarate + L-Alanine <-> L-Glutamate + Pyruvate | cytosol | 2.6.1.2 | WP_067846361.1 or WP_067851049.1 | -
Aspartate transaminase | 2-Oxoglutarate + L-Aspartate <-> L-Glutamate + Oxaloacetate | cytosol | 2.6.1.1 | WP_067846758.1 or WP_067851049.1 | -
Asparagine synthase (glutamine-hydrolysing) | L-Aspartate + ATP + L-Glutamine + H2O -> AMP + L-Asparagine + L-Glutamate + H+ + Diphosphate | cytosol | 6.3.5.4 | WP_067849375.1 | -
L-aspartate oxidase | L-Aspartate + H2O + O2 -> Hydrogen peroxide + Ammonium + Oxaloacetate | cytosol | 1.4.3.2 | WP_067846986.1 | -

Subsystem: Alanine and Aspartate Metabolism